Phosphatidylethanolamine biosynthesis in Neptuniibacter caesariensis

Class: Phospholipid metabolism. Proteins placed by automatic annotation (unreviewed entries).

Sub-pathway: phosphatidylethanolamine from CDP-diacylglycerol
Step 2 of 2: phosphatidylserine decarboxylase (EC 4.1.1.65). Genes: psd (MED92_00400, A0A7U8C341)
  a 1,2-diacyl-sn-glycero-3-phospho-L-serine + H(+) = a 1,2-diacyl-sn-glycero-3-phosphoethanolamine + CO2 [RHEA:20828]
